Organism: Lupinus albus
Source: MapMan bin assignment (PLAZA 5.0)

Genes assigned to this bin (3):
- Lalb_Chr09g0323371
- Lalb_Chr16g0378691
- Lalb_Chr05g0226301

MapMan bin: RNA processing > mRNA silencing > miRNA pathway > miRNA nuclease (SDN1)
Identifier: 16.9.2.6
Parent bin: RNA processing > mRNA silencing > miRNA pathway
